XMP biosynthesis via de novo pathway in Schistosoma curassoni

Class: Purine metabolism. Proteins placed by automatic annotation (unreviewed entries).

Sub-pathway: XMP from IMP
Step 1 of 1: IMP dehydrogenase (EC 1.1.1.205). Genes: SCUD_LOCUS15615 (A0A183KKQ3)
  IMP + NAD(+) + H2O = XMP + NADH + H(+) [RHEA:11708]
